# NP+001163798
Organism: Rattus norvegicus (translated from human by orthology)
Evidence: text mining, prediction, high-throughput screens or automatic expansion of pathway diagrams; not curated as such by hand
Identifier: NP_001163798

Text-mined or predicted regulation:
- Phosphorylation at Ser1718 by Egf [BEL-Large-Corpus; PMID 17081983]; A0A8I6GCP2 [KEA; PMID 17570479]
- Phosphorylation at Ser1789 by Cdk1 [KEA; PMID 17570479]; Gsk3b [KEA; PMID 17570479]; A6JJR8 [KEA; PMID 17570479]
- Phosphorylation at Ser2033 by Cdk1 [KEA; PMID 17570479]; A6JJR8 [KEA; PMID 17570479]